Nitrogen metabolism in Chlamydomonas incerta

Class: Energy metabolism. Proteins placed by automatic annotation (unreviewed entries).

Member: glutamate synthase (NADH) (EC 1.4.1.14). Genes: HXX76_001716 (A0A835W9M8)
  2 L-glutamate + NAD(+) = L-glutamine + 2-oxoglutarate + NADH + H(+) [RHEA:13753]
Other members. Genes: HXX76_000255 (A0A835WDW9)
